qrfpr
Organism: Xenopus tropicalis

Ligands in cell-cell communication lists:
1. qrfp: listed by ConnectomeDB2025; inferred from the human pair; PMID 12714592, 38897996